Dimethylallyl diphosphate biosynthesis in Copranaerobaculum intestinale

Class: Isoprenoid biosynthesis. Proteins placed by automatic annotation (unreviewed entries).

Sub-pathway: dimethylallyl diphosphate from (2E)-4-hydroxy-3-methylbutenyl diphosphate
Step 1 of 1: 4-hydroxy-3-methylbut-2-enyl diphosphate reductase (EC 1.17.7.4). Genes: ispH (GSF08_07485, A0A6N8UB40)
  dimethylallyl diphosphate + 2 oxidized [2Fe-2S]-[ferredoxin] + H2O = (2E)-4-hydroxy-3-methylbut-2-enyl diphosphate + 2 reduced [2Fe-2S]-[ferredoxin] + 2 H(+) [RHEA:24825]
  isopentenyl diphosphate + 2 oxidized [2Fe-2S]-[ferredoxin] + H2O = (2E)-4-hydroxy-3-methylbut-2-enyl diphosphate + 2 reduced [2Fe-2S]-[ferredoxin] + 2 H(+) [RHEA:24488]
